Organism: Actinotalea bogoriensis 69B4 = DSM 16987. Proteins placed by automatic annotation (unreviewed entries).

Other members. Genes: prcB (N869_13975, A0A0A0C147), pafA (N869_13965, A0A0A0C2E9), prcA (N869_13970, A0A0A0C2Y6), pup (N869_13980, A0A0A0C4S9)

Pathway: proteasomal Pup-dependent pathway (protein degradation) in Actinotalea bogoriensis 69B4 = DSM 16987.
